Path2Models BMID000000141450: Polyketide sugar unit biosynthesis
Organism: Alteromonas sp. (strain SN2)
4 reactions and 8 genes.
The model assigns no subsystems; reactions are grouped by the KEGG pathway of their KEGG reaction, so a group may be only a fragment of its pathway. Arrows are two-way because the pipeline did not curate directions.

reaction | equation | compartment | EC | gene rule | PMID
dTDP-6-deoxy-L-talose:NADP+ 4-oxidoreductase | H(+) + dTDP-4-dehydro-6-deoxy-L-mannose(2-) + NADPH <-> NADP(+) + dTDP-6-deoxy-beta-L-mannose | intracellular | 1.1.1.133, 1.1.1.134 | rfbD [ambt_18880] or MetaCyc_GHV1_3783_MONOMER | -
dTDP-4-dehydro-6-deoxy-D-glucose 3,5-epimerase | dTDP-4-dehydro-6-deoxy-L-mannose(2-) <-> dTDP-4-dehydro-6-deoxy-alpha-D-glucose | intracellular | 5.1.3.13 | rfbC [ambt_18885] or MetaCyc_GHV1_3784_MONOMER | -
dTDPglucose 4,6-hydro-lyase | H2O + dTDP-4-dehydro-6-deoxy-alpha-D-glucose <-> dTDP-alpha-D-glucose | intracellular | 4.2.1.46 | rfbB [ambt_18875] or MetaCyc_GHV1_3782_MONOMER | -
dTTP:alpha-D-glucose-1-phosphate thymidylyltransferase | H(+) + diphosphate(3-) + dTDP-alpha-D-glucose <-> H(+) + dTTP(3-) + alpha-D-glucose 1-phosphate(2-) | intracellular | 2.7.7.24, 2.7.7.33 | rfbA [ambt_18890] or MetaCyc_GHV1_3785_MONOMER | -

Genes: rfbD, MetaCyc_GHV1_3783_MONOMER, rfbC, MetaCyc_GHV1_3784_MONOMER, rfbB, MetaCyc_GHV1_3782_MONOMER, rfbA, MetaCyc_GHV1_3785_MONOMER